A KEGG organism pathway
Organism: Halobacterium noricense (Prokaryotes > Archaea > Methanobacteriota > Halobacterium)
Derived from the reference map by orthology, which does not show that the pathway is active here.

Interactions and regulation (reference wiring, genes placed by orthology)
Key: -> activation, -| inhibition, => induced expression, =| repressed expression, --- binding, -+- dissociation, ..> indirect effect, -/- lost interaction, ... state change.
ptsP -> LT974_09775 [ptsH] (phosphorylation)
LT974_09775 [ptsH] -> LT974_09785 [fruA]/LT974_09765 [fruAb]/LT974_09780 [fruB] (phosphorylation)
LT974_09790 [fruK] is linked to beta-D-Fructose 1,6-bisphosphate (relation type not given)

Genes
ptsP (LT974_09770): phosphoenolpyruvate--protein phosphotransferase [K08483; EC 2.7.3.9]
LT974_09775: HPr family phosphocarrier protein [K02784]
LT974_09785: PTS fructose transporter subunit IIC [K02770; EC 2.7.1.202]
LT974_09765: PTS fructose transporter subunit IIB [K02769; EC 2.7.1.202]
LT974_09780: fructose PTS transporter subunit IIA [K02768; EC 2.7.1.202]
LT974_09790: 1-phosphofructokinase family hexose kinase [K00882; EC 2.7.1.56]

The pathway described above: Phosphotransferase system (PTS) - Halobacterium noricense
KEGG pathway hno02060
Class: Environmental Information Processing > Membrane transport
